C5-Branched dibasic acid metabolism in Brachyspira intermedia (strain ATCC 51140 / PWS/A)
Subsystem of Path2Models BMID000000140318, a genome-scale metabolic model of Brachyspira intermedia (strain ATCC 51140 / PWS/A). It holds 4 reactions and 6 genes.
The model assigns no subsystems; reactions are grouped by the KEGG pathway of their KEGG reaction, so a group may be only a fragment of its pathway. Arrows are two-way because the pipeline did not curate directions.

1. R03898 (MNXR15483_i), EC 4.2.1.35
   H2O + citraconate(2-) <-> D-erythro-3-methylmalate(2-)  (intracellular)
   Genes: leuD or leuC
   KEGG R03898

2. (2R,3S)-3-methylmalate:NAD+ oxidoreductase (MNXR14719_i), EC 1.1.1.85, 1.1.1.n5
   NADH(2-) + CO(2) + 2-oxobutanoate <-> D-erythro-3-methylmalate(2-) + NAD(+)  (intracellular)
   Genes: leuB
   KEGG R00994

3. (R)-2-Methylmalate hydro-lyase (MNXR7636_i), EC 4.2.1.35
   H2O + citraconate(2-) <-> D-citramalate(2-)  (intracellular)
   Genes: leuD or leuC
   KEGG R03896

4. pyruvate:pyruvate acetaldehydetransferase (decarboxylating) (MNXR392_i), EC 2.2.1.6, 4.1.3.18
   H(+) + 2 pyruvate <-> CO(2) + 2-acetyllactate  (intracellular)
   Genes: BINT_RS07155 or ilvN or ilvB
   KEGG R00006, R00226

Genes: leuD, leuC, leuB, BINT_RS07155, ilvN, ilvB